Isoleucine, leucine, valine biosynthesis in Jinshanibacter zhutongyuii CF-458

Genome GCF_004295645.1 (Gammaproteobacteria); 11 of 11 orthologous groups present.

- IlvA, Threonine deaminase (COG1171; EC 4.3.1.19): EKN56_RS00185 (WP_130589966.1, 320 aa), EKN56_RS00870 (WP_130590088.1, 514 aa), EKN56_RS18205 (WP_130593096.1, 405 aa)
- IlvB, Acetolactate synthase large subunit (COG0028; EC 2.2.1.6): EKN56_RS00850 (WP_130593546.1, 549 aa), EKN56_RS07725 (WP_130591242.1, 564 aa), EKN56_RS13965 (WP_130592340.1, 572 aa)
- IlvH, Acetolactate synthase small subunit (COG0440; EC 2.2.1.6): EKN56_RS07720 (WP_130591241.1, 97 aa), EKN56_RS13960 (WP_130593715.1, 164 aa)
- IlvC, Ketol-acid reductoisomerase (COG0059; EC 1.1.1.86): EKN56_RS00885 (WP_130590091.1, 492 aa)
- IlvD, Dihydroxyacid dehydratase (COG0129; EC 4.2.1.9): EKN56_RS00865 (WP_130590087.1, 616 aa), EKN56_RS01125 (WP_130590131.1, 603 aa), EKN56_RS10125 (WP_130591667.1, 446 aa), EKN56_RS20125 (WP_130593427.1, 569 aa)
- LeuA, Isopropylmalate synthase (COG0119; EC 2.3.3.13): EKN56_RS13985 (WP_130592344.1, 517 aa)
- LeuC, 3-isopropylmalate dehydratase large subunit (COG0065; EC 4.2.1.33): EKN56_RS13995 (WP_130592346.1, 466 aa), EKN56_RS19890 (WP_130593378.1, 474 aa)
- LeuD, 3-isopropylmalate dehydratase small subunit (COG0066; EC 4.2.1.33): EKN56_RS14000 (WP_130592347.1, 200 aa), EKN56_RS19895 (WP_130593379.1, 208 aa)
- IlvE, Branched-chain amino acid aminotransferase (COG0115; EC 2.6.1.42): EKN56_RS00860 (WP_130590086.1, 309 aa), EKN56_RS05635 (WP_130590913.1, 577 aa)
- AspB, Alanine aminotransferase (COG0436; EC 2.6.1.2): EKN56_RS05805 (WP_246019974.1, 497 aa)
- TyrB, Aromatic amino acid transferase (COG1448; EC 2.6.1.57): EKN56_RS04975 (WP_130590796.1, 396 aa), EKN56_RS09725 (WP_130591598.1, 397 aa)
